MapMan bin: Cell wall organisation > cell wall proteins > hydroxyproline-rich glycoprotein activities > extensin activities > extensin glycosylation > hydroxyproline beta-1,4-arabinosyltransferase (HPAT)
Species: Physcomitrium patens
Database: MapMan bin assignment (MapMan store resource 542)
Identifier: 21.4.1.3.3.2
Parent bin: Cell wall organisation > cell wall proteins > hydroxyproline-rich glycoprotein activities > extensin activities > extensin glycosylation

Genes assigned to this bin (2):
- pp3c10_16010v3.1
- pp3c14_17200v3.1
